L-lysine degradation via saccharopine pathway in Halomonas campaniensis

Class: Amino-acid degradation. Proteins placed by automatic annotation (unreviewed entries).

Sub-pathway: glutaryl-CoA from L-lysine
Step 6 of 6: dihydrolipoyllysine-residue succinyltransferase (EC 2.3.1.61). Genes: JI62_15760 (A0A246RY57), BDK63_001186 (A0A7W5K1Q5)
  N(6)-[(R)-dihydrolipoyl]-L-lysyl-[protein] + succinyl-CoA = N(6)-[(R)-S(8)-succinyldihydrolipoyl]-L-lysyl-[protein] + CoA [RHEA:15213]
